# orange1.1g016972m.g targets

Organism: Citrus sinensis
Source: PlantRegMap
Method: promoter scan with the factor's binding motif, no further support

Genes with the motif in their promoter (442):
orange1.1g000049m.g, orange1.1g000090m.g, orange1.1g000165m.g, orange1.1g000338m.g, orange1.1g000421m.g, orange1.1g000471m.g, orange1.1g000582m.g, orange1.1g000586m.g, orange1.1g000607m.g, orange1.1g000615m.g, orange1.1g000706m.g, orange1.1g000748m.g, orange1.1g000899m.g, orange1.1g001166m.g, orange1.1g001264m.g, orange1.1g001304m.g, orange1.1g001365m.g, orange1.1g001555m.g, orange1.1g001762m.g, orange1.1g001796m.g, orange1.1g001833m.g, orange1.1g001838m.g, orange1.1g001897m.g, orange1.1g001962m.g, orange1.1g002030m.g,
orange1.1g002177m.g, orange1.1g002213m.g, orange1.1g002431m.g, orange1.1g002476m.g, orange1.1g002633m.g, orange1.1g002688m.g, orange1.1g002882m.g, orange1.1g002900m.g, orange1.1g002964m.g, orange1.1g002971m.g, orange1.1g003013m.g, orange1.1g003115m.g, orange1.1g003246m.g, orange1.1g003442m.g, orange1.1g003796m.g, orange1.1g004049m.g, orange1.1g004074m.g, orange1.1g004089m.g, orange1.1g004116m.g, orange1.1g004129m.g, orange1.1g004231m.g, orange1.1g004568m.g, orange1.1g004720m.g, orange1.1g004791m.g, orange1.1g004805m.g,
orange1.1g004829m.g, orange1.1g004913m.g, orange1.1g005102m.g, orange1.1g005142m.g, orange1.1g005243m.g, orange1.1g005301m.g, orange1.1g005355m.g, orange1.1g005434m.g, orange1.1g005619m.g, orange1.1g005693m.g, orange1.1g005818m.g, orange1.1g005863m.g, orange1.1g005943m.g, orange1.1g006559m.g, orange1.1g006668m.g, orange1.1g006946m.g, orange1.1g007054m.g, orange1.1g007116m.g, orange1.1g007127m.g, orange1.1g007480m.g, orange1.1g007543m.g, orange1.1g007573m.g, orange1.1g007612m.g, orange1.1g007642m.g, orange1.1g007780m.g,
orange1.1g007787m.g, orange1.1g008094m.g, orange1.1g008384m.g, orange1.1g008441m.g, orange1.1g008500m.g, orange1.1g009058m.g, orange1.1g009184m.g, orange1.1g009237m.g, orange1.1g009271m.g, orange1.1g009348m.g, orange1.1g009382m.g, orange1.1g009475m.g, orange1.1g009517m.g, orange1.1g009750m.g, orange1.1g009807m.g, orange1.1g009875m.g, orange1.1g009967m.g, orange1.1g009973m.g, orange1.1g010076m.g, orange1.1g010160m.g, orange1.1g010230m.g, orange1.1g010300m.g, orange1.1g010661m.g, orange1.1g010683m.g, orange1.1g010694m.g,
orange1.1g010893m.g, orange1.1g010902m.g, orange1.1g011075m.g, orange1.1g011082m.g, orange1.1g011191m.g, orange1.1g011245m.g, orange1.1g011343m.g, orange1.1g011383m.g, orange1.1g011531m.g, orange1.1g011628m.g, orange1.1g011729m.g, orange1.1g011916m.g, orange1.1g012111m.g, orange1.1g012260m.g, orange1.1g012287m.g, orange1.1g012334m.g, orange1.1g012349m.g, orange1.1g012484m.g, orange1.1g012570m.g, orange1.1g012637m.g, orange1.1g012725m.g, orange1.1g013033m.g, orange1.1g013079m.g, orange1.1g013209m.g, orange1.1g013213m.g,
orange1.1g013547m.g, orange1.1g013647m.g, orange1.1g013686m.g, orange1.1g013740m.g, orange1.1g013752m.g, orange1.1g013780m.g, orange1.1g013903m.g, orange1.1g014007m.g, orange1.1g014268m.g, orange1.1g014327m.g, orange1.1g014375m.g, orange1.1g014386m.g, orange1.1g014502m.g, orange1.1g014582m.g, orange1.1g014942m.g, orange1.1g015072m.g, orange1.1g015254m.g, orange1.1g015428m.g, orange1.1g015495m.g, orange1.1g015568m.g, orange1.1g015623m.g, orange1.1g015811m.g, orange1.1g015817m.g, orange1.1g015909m.g, orange1.1g016232m.g,
orange1.1g016762m.g, orange1.1g016791m.g, orange1.1g016918m.g, orange1.1g016920m.g, orange1.1g017195m.g, orange1.1g017369m.g, orange1.1g017480m.g, orange1.1g017699m.g, orange1.1g017778m.g, orange1.1g017859m.g, orange1.1g017863m.g, orange1.1g017964m.g, orange1.1g018142m.g, orange1.1g018200m.g, orange1.1g018428m.g, orange1.1g019057m.g, orange1.1g019134m.g, orange1.1g019236m.g, orange1.1g019249m.g, orange1.1g019303m.g, orange1.1g019356m.g, orange1.1g019547m.g, orange1.1g019557m.g, orange1.1g019585m.g, orange1.1g019780m.g,
orange1.1g020070m.g, orange1.1g020084m.g, orange1.1g020116m.g, orange1.1g020178m.g, orange1.1g020440m.g, orange1.1g020545m.g, orange1.1g020746m.g, orange1.1g020850m.g, orange1.1g020852m.g, orange1.1g021118m.g, orange1.1g021205m.g, orange1.1g021287m.g, orange1.1g021509m.g, orange1.1g021578m.g, orange1.1g022485m.g, orange1.1g022489m.g, orange1.1g022501m.g, orange1.1g022553m.g, orange1.1g022645m.g, orange1.1g022842m.g, orange1.1g022881m.g, orange1.1g023025m.g, orange1.1g023424m.g, orange1.1g023517m.g, orange1.1g023626m.g,
orange1.1g023756m.g, orange1.1g024266m.g, orange1.1g024633m.g, orange1.1g024934m.g, orange1.1g025212m.g, orange1.1g025390m.g, orange1.1g025616m.g, orange1.1g025714m.g, orange1.1g025886m.g, orange1.1g026117m.g, orange1.1g026281m.g, orange1.1g026690m.g, orange1.1g026830m.g, orange1.1g026949m.g, orange1.1g027152m.g, orange1.1g027254m.g, orange1.1g027324m.g, orange1.1g027360m.g, orange1.1g027492m.g, orange1.1g027562m.g, orange1.1g027696m.g, orange1.1g027737m.g, orange1.1g027856m.g, orange1.1g028066m.g, orange1.1g028383m.g,
orange1.1g028408m.g, orange1.1g028465m.g, orange1.1g028863m.g, orange1.1g029117m.g, orange1.1g029220m.g, orange1.1g029304m.g, orange1.1g029333m.g, orange1.1g029360m.g, orange1.1g029400m.g, orange1.1g029471m.g, orange1.1g029554m.g, orange1.1g029619m.g, orange1.1g029989m.g, orange1.1g030248m.g, orange1.1g030305m.g, orange1.1g030334m.g, orange1.1g030516m.g, orange1.1g030583m.g, orange1.1g031046m.g, orange1.1g031195m.g, orange1.1g031527m.g, orange1.1g031551m.g, orange1.1g031564m.g, orange1.1g031741m.g, orange1.1g032069m.g,
orange1.1g032120m.g, orange1.1g032170m.g, orange1.1g032269m.g, orange1.1g032594m.g, orange1.1g032596m.g, orange1.1g032714m.g, orange1.1g032734m.g, orange1.1g032871m.g, orange1.1g033057m.g, orange1.1g033078m.g, orange1.1g033091m.g, orange1.1g033169m.g, orange1.1g033325m.g, orange1.1g033398m.g, orange1.1g033417m.g, orange1.1g033430m.g, orange1.1g033460m.g, orange1.1g033495m.g, orange1.1g033983m.g, orange1.1g034219m.g, orange1.1g034369m.g, orange1.1g034490m.g, orange1.1g034545m.g, orange1.1g034614m.g, orange1.1g034631m.g,
orange1.1g034811m.g, orange1.1g034855m.g, orange1.1g034979m.g, orange1.1g035012m.g, orange1.1g035110m.g, orange1.1g035308m.g, orange1.1g035348m.g, orange1.1g035355m.g, orange1.1g035449m.g, orange1.1g035460m.g, orange1.1g035508m.g, orange1.1g035538m.g, orange1.1g035563m.g, orange1.1g035736m.g, orange1.1g035995m.g, orange1.1g036126m.g, orange1.1g036155m.g, orange1.1g036412m.g, orange1.1g036475m.g, orange1.1g036498m.g, orange1.1g036691m.g, orange1.1g036697m.g, orange1.1g036851m.g, orange1.1g036929m.g, orange1.1g037155m.g,
orange1.1g037259m.g, orange1.1g037359m.g, orange1.1g037485m.g, orange1.1g037551m.g, orange1.1g037743m.g, orange1.1g037875m.g, orange1.1g038152m.g, orange1.1g038265m.g, orange1.1g038267m.g, orange1.1g038347m.g, orange1.1g038649m.g, orange1.1g038683m.g, orange1.1g038728m.g, orange1.1g038765m.g, orange1.1g038774m.g, orange1.1g038781m.g, orange1.1g038964m.g, orange1.1g038986m.g, orange1.1g039053m.g, orange1.1g039115m.g, orange1.1g039156m.g, orange1.1g039283m.g, orange1.1g039625m.g, orange1.1g039652m.g, orange1.1g039681m.g,
orange1.1g039710m.g, orange1.1g039717m.g, orange1.1g039738m.g, orange1.1g039855m.g, orange1.1g039928m.g, orange1.1g039930m.g, orange1.1g039981m.g, orange1.1g040167m.g, orange1.1g040310m.g, orange1.1g040381m.g, orange1.1g040430m.g, orange1.1g040735m.g, orange1.1g041114m.g, orange1.1g041140m.g, orange1.1g041177m.g, orange1.1g041180m.g, orange1.1g041182m.g, orange1.1g041275m.g, orange1.1g041368m.g, orange1.1g041385m.g, orange1.1g041562m.g, orange1.1g041647m.g, orange1.1g041652m.g, orange1.1g041687m.g, orange1.1g041692m.g,
orange1.1g041712m.g, orange1.1g042209m.g, orange1.1g042256m.g, orange1.1g042301m.g, orange1.1g042437m.g, orange1.1g042479m.g, orange1.1g042605m.g, orange1.1g042687m.g, orange1.1g042751m.g, orange1.1g042784m.g, orange1.1g042943m.g, orange1.1g043025m.g, orange1.1g043045m.g, orange1.1g043105m.g, orange1.1g043106m.g, orange1.1g043114m.g, orange1.1g043186m.g, orange1.1g043246m.g, orange1.1g043253m.g, orange1.1g043520m.g, orange1.1g043587m.g, orange1.1g043701m.g, orange1.1g043709m.g, orange1.1g043721m.g, orange1.1g043740m.g,
orange1.1g043863m.g, orange1.1g043874m.g, orange1.1g043910m.g, orange1.1g044335m.g, orange1.1g044435m.g, orange1.1g044513m.g, orange1.1g044524m.g, orange1.1g044601m.g, orange1.1g044673m.g, orange1.1g044691m.g, orange1.1g044806m.g, orange1.1g044988m.g, orange1.1g045101m.g, orange1.1g045268m.g, orange1.1g045297m.g, orange1.1g045363m.g, orange1.1g045509m.g, orange1.1g045527m.g, orange1.1g045542m.g, orange1.1g045628m.g, orange1.1g045785m.g, orange1.1g045847m.g, orange1.1g045992m.g, orange1.1g046070m.g, orange1.1g046079m.g,
orange1.1g046146m.g, orange1.1g046226m.g, orange1.1g046227m.g, orange1.1g046297m.g, orange1.1g046359m.g, orange1.1g046401m.g, orange1.1g046532m.g, orange1.1g046676m.g, orange1.1g046854m.g, orange1.1g046874m.g, orange1.1g046918m.g, orange1.1g046931m.g, orange1.1g046955m.g, orange1.1g046996m.g, orange1.1g047020m.g, orange1.1g047034m.g, orange1.1g047054m.g, orange1.1g047146m.g, orange1.1g047290m.g, orange1.1g047360m.g, orange1.1g047375m.g, orange1.1g047406m.g, orange1.1g047663m.g, orange1.1g047678m.g, orange1.1g047726m.g,
orange1.1g047783m.g, orange1.1g047794m.g, orange1.1g047931m.g, orange1.1g047953m.g, orange1.1g047985m.g, orange1.1g048165m.g, orange1.1g048191m.g, orange1.1g048198m.g, orange1.1g048210m.g, orange1.1g048382m.g, orange1.1g048453m.g, orange1.1g048456m.g, orange1.1g048458m.g, orange1.1g048500m.g, orange1.1g048642m.g, orange1.1g048649m.g, orange1.1g048782m.g
